Pathway: Tryptophan metabolism - Fusobacterium vincentii 3_1_36A2
KEGG pathway fnc00380
Organism: Fusobacterium vincentii 3_1_36A2 (Prokaryotes > Bacteria > Fusobacteriota > Fusobacterium)
The steps and any description are KEGG's general ones. This genome's genes are matched to them by orthology.
Class: Metabolism > Amino acid metabolism

Reactions
L-Tryptophan => Indole. L-Tryptophan + H2O <=> Indole + Pyruvate + Ammonia (R00673, EC 4.1.99.1). Catalysed by tryptophanase: HMPREF0946_01787.
Indole-3-acetaldehyde => Indole-3-acetate. Indole-3-acetaldehyde + NAD+ + H2O <=> Indole-3-acetate + NADH + H+ (R02678, EC 1.2.1.3). Catalysed by aldehyde dehydrogenase (NAD+): HMPREF0946_00010.
Acetoacetyl-CoA => Acetyl-CoA. 2 Acetyl-CoA <=> CoA + Acetoacetyl-CoA (R00238, EC 2.3.1.9). Catalysed by acetyl-CoA C-acetyltransferase: HMPREF0946_00048.
5-Hydroxyindoleacetaldehyde => 5-Hydroxyindoleacetate. 5-Hydroxyindoleacetaldehyde + NAD+ + H2O <=> 5-Hydroxyindoleacetate + H+ + NADH (R04903, EC 1.2.1.3). Catalysed by aldehyde dehydrogenase (NAD+): HMPREF0946_00010.
